mannitol degradation II in Minicystis rosea
Subsystem of Minicystis-rosea (paromita98/RECONSTRUCTION-OF-GENOME-SCALE-METABOLIC-MODEL), a genome-scale metabolic model of Minicystis rosea. It holds 6 reactions and 5 genes.

1. mannitol:NAD+ 1-oxidoreductase (rxn04933_c0), EC 1.1.1.255
   NAD + D-Mannitol <-> H+ + NADH + D-Mannose  (cytosol)
   Genes: NZ_CP016211_1_14746167_14745130 or NZ_CP016211_1_1735023_1736078 or NZ_CP016211_1_7099218_7100222 or NZ_CP016211_1_7223463_7222432

2. ATP:D-mannose 6-phosphotransferase (rxn00975_c0), EC 2.7.1.7
   ATP + D-Mannose -> H+ + ADP + D-mannose-6-phosphate  (cytosol)

3. D-mannose-6-phosphate aldose-ketose-isomerase (rxn00559_c0), EC 5.3.1.8
   D-mannose-6-phosphate <-> D-fructose-6-phosphate  (cytosol)
   Genes: NZ_CP016211_1_11258073_11256988

4. D-mannose-6-phosphate aldose-ketose-isomerase (rxn15270_c0), EC 5.3.1.8
   D-mannose-6-phosphate <-> 6-O-phosphonato-beta-D-fructofuranose  (cytosol)
   Genes: NZ_CP016211_1_11258073_11256988

5. mannitol:NAD+ 1-oxidoreductase (rxn15658_c0), EC 1.1.1.255
   NAD + D-Mannitol <-> H+ + NADH + ALPHA-D-MANNOSE  (cytosol)
   Genes: NZ_CP016211_1_14746167_14745130 or NZ_CP016211_1_1735023_1736078 or NZ_CP016211_1_7099218_7100222 or NZ_CP016211_1_7223463_7222432

6. mannitol:NAD+ 1-oxidoreductase (rxn15659_c0), EC 1.1.1.255
   NAD + D-Mannitol <-> H+ + NADH + beta-D-Mannose  (cytosol)
   Genes: NZ_CP016211_1_14746167_14745130 or NZ_CP016211_1_1735023_1736078 or NZ_CP016211_1_7099218_7100222 or NZ_CP016211_1_7223463_7222432